A KEGG organism pathway
Organism: Chlamydia caviae (Prokaryotes > Bacteria > Chlamydiota > Chlamydia)
The steps and any description are KEGG's general ones. This genome's genes are matched to them by orthology.

[Genes]
- murC_ddlA (CCA_00863): UDP-N-acetylmuramate--alanine ligase/D-alanine--D-alanine ligase [K01921; EC 6.3.2.4]
- murF (CCA_00869): UDP-N-acetylmuramoylalanyl-D-glutamyl-2,6-diaminopimelate--D-alanyl-D-alanyl ligase [K01929; EC 6.3.2.10]
- mraY (CCA_00868): phospho-N-acetylmuramoyl-pentapeptide-transferase [K01000; EC 2.7.8.13]
- murG (CCA_00864): UDP-N-acetylglucosamine--N-acetylmuramyl-(pentapeptide) pyrophosphoryl-undecaprenol N-acetylglucosamine transferase [K02563; EC 2.4.1.227]

Name of this pathway: Vancomycin resistance - Chlamydia caviae
KEGG pathway cca01502
Class: Human Diseases > Drug resistance: antimicrobial
